Organism: Lactuca sativa
Source: MapMan bin assignment (PLAZA 5.0)

Genes assigned to this bin (2):
- Lsat_1_v5_gn_6_104960
- Lsat_1_v5_gn_9_75040

MapMan bin: Amino acid metabolism > biosynthesis > glutamate family > glutamate-derived amino acids > arginine > argininosuccinate lyase
Identifier: 4.1.1.1.2.4
Parent bin: Amino acid metabolism > biosynthesis > glutamate family > glutamate-derived amino acids > arginine
